Glutathione metabolism - Streptomyces endophytica
KEGG pathway seng00480
Organism: Streptomyces endophytica (Prokaryotes > Bacteria > Actinomycetota > Streptomyces)
The steps and any description are KEGG's general ones. This genome's genes are matched to them by orthology.
Class: Metabolism > Metabolism of other amino acids

[Reactions]
* 5-Oxoproline => L-Glutamate. ATP + 5-Oxoproline + 2 H2O <=> ADP + Orthophosphate + L-Glutamate (R00251, EC 3.5.2.9). Catalysed by 5-oxoprolinase (ATP-hydrolysing): OJ254_22385; 5-oxoprolinase (ATP-hydrolysing) subunit A: OJ254_22405.
* Glutathione => Glutathione disulfide. Hydrogen peroxide + 2 Glutathione <=> Glutathione disulfide + 2 H2O (R00274, EC 1.11.1.9). Catalysed by glutathione peroxidase: OJ254_22905.
* Cys-Gly => Glycine + L-Cysteine. Cys-Gly + H2O <=> L-Cysteine + Glycine (R00899, EC 3.4.11.1, 3.4.11.2). Catalysed by leucyl aminopeptidase: OJ254_17210; aminopeptidase N: pepN (OJ254_14885), pepN (OJ254_14910).
* R-S-Cysteinylglycine => S-Substituted L-cysteine + Glycine. R-S-Cysteinylglycine + H2O <=> S-Substituted L-cysteine + Glycine (R04951, EC 3.4.11.1, 3.4.11.2). Catalysed by leucyl aminopeptidase: OJ254_17210; aminopeptidase N: pepN.
* NADP+ => NADPH. Isocitrate + NADP+ <=> 2-Oxoglutarate + CO2 + NADPH + H+ (R00267, EC 1.1.1.42). Catalysed by isocitrate dehydrogenase: OJ254_21450.
* NADP+ => NADPH. 6-Phospho-D-gluconate + NADP+ <=> D-Ribulose 5-phosphate + CO2 + NADPH + H+ (R01528, EC 1.1.1.44). Catalysed by 6-phosphogluconate dehydrogenase: gnd (OJ254_08930).
* NADP+ => NADPH. beta-D-Glucose 6-phosphate + NADP+ <=> D-Glucono-1,5-lactone 6-phosphate + NADPH + H+ (R02736, EC 1.1.1.363, 1.1.1.49). Catalysed by glucose-6-phosphate 1-dehydrogenase: zwf (OJ254_18440).
* Putrescine => Spermidine. S-Adenosylmethioninamine + Putrescine <=> 5'-Methylthioadenosine + Spermidine (R01920, EC 2.5.1.16). Catalysed by spermidine synthase: OJ254_10075.
* Cadaverine => Aminopropylcadaverine. S-Adenosylmethioninamine + Cadaverine <=> 5'-Methylthioadenosine + Aminopropylcadaverine (R08359, EC 2.5.1.16). Catalysed by spermidine synthase: OJ254_10075.
